L-leucine biosynthesis in Mycolicibacterium chitae

Class: Amino-acid biosynthesis. Proteins placed by automatic annotation (unreviewed entries).

Sub-pathway: L-leucine from 3-methyl-2-oxobutanoate
Step 1 of 4: 2-isopropylmalate synthase (EC 2.3.3.13). Genes: leuA (NCTC10485_00264, A0A3S4RID8)
  3-methyl-2-oxobutanoate + acetyl-CoA + H2O = (2S)-2-isopropylmalate + CoA + H(+) [RHEA:21524]
Step 2 of 4: 3-isopropylmalate dehydratase (EC 4.2.1.33). Genes: leuC (NCTC10485_03071, A0A3S4VJ38), leuD (NCTC10485_03070, A0A448I8P1)
  (2R,3S)-3-isopropylmalate = (2S)-2-isopropylmalate [RHEA:32287]
Step 3 of 4: 3-isopropylmalate dehydrogenase (EC 1.1.1.85). Genes: leuB (NCTC10485_03083, A0A3S4VCT5)
  (2R,3S)-3-isopropylmalate + NAD(+) = 4-methyl-2-oxopentanoate + CO2 + NADH [RHEA:32271]
Step 4 of 4: branched-chain-amino-acid transaminase (EC 2.6.1.42). Genes: ilvE (NCTC10485_01920, A0A448I538)
  L-isoleucine + 2-oxoglutarate = (S)-3-methyl-2-oxopentanoate + L-glutamate [RHEA:24801]
  L-valine + 2-oxoglutarate = 3-methyl-2-oxobutanoate + L-glutamate [RHEA:24813]
  L-leucine + 2-oxoglutarate = 4-methyl-2-oxopentanoate + L-glutamate [RHEA:18321]
